L-threonine biosynthesis in Brevibacillus panacihumi W25

Class: Amino-acid biosynthesis. Proteins placed by automatic annotation (unreviewed entries).

Sub-pathway: L-threonine from L-aspartate
Step 1 of 5: aspartate kinase (EC 2.7.2.4). Genes: T458_16135 (V6M2C5), T458_21555 (V6M449), T458_22615 (V6M5J7), T458_05240 (V6MEM2)
  L-aspartate + ATP = 4-phospho-L-aspartate + ADP [RHEA:23776]
Step 2 of 5: aspartate-semialdehyde dehydrogenase (EC 1.2.1.11). Genes: asd (T458_16140, V6MAW7)
  L-aspartate 4-semialdehyde + phosphate + NADP(+) = 4-phospho-L-aspartate + NADPH + H(+) [RHEA:24284]
Step 3 of 5: homoserine dehydrogenase (EC 1.1.1.3). Genes: T458_04500 (V6MF85)
  L-homoserine + NADP(+) = L-aspartate 4-semialdehyde + NADPH + H(+) [RHEA:15761]
Step 4 of 5: homoserine kinase (EC 2.7.1.39). Genes: thrB (T458_04490, V6MM49)
  L-homoserine + ATP = O-phospho-L-homoserine + ADP + H(+) [RHEA:13985]
Step 5 of 5: threonine synthase (EC 4.2.3.1). Genes: T458_04495 (V6MDH3)
  O-phospho-L-homoserine + H2O = L-threonine + phosphate [RHEA:10840]
